Valine, leucine and isoleucine biosynthesis - Deinococcus grandis
KEGG pathway dga00290
Organism: Deinococcus grandis (Prokaryotes > Bacteria > Deinococcota > Deinococcus)
Projected from a reference pathway through KEGG orthologs, so not all of it need apply to this organism.
Class: Metabolism > Amino acid metabolism

Valine/isoleucine biosynthesis, pyruvate => valine / 2-oxobutanoate => isoleucine (module M00019, complete in this genome):
1) Pyruvate => (S)-2-Acetolactate. (S)-2-Acetolactate + CO2 <=> 2 Pyruvate (R00226, EC 2.2.1.6). Catalysed by acetolactate synthase I/II/III large subunit: DEGR_15210; acetolactate synthase I/III small subunit: ilvN (DEGR_15220).
2) (S)-2-Acetolactate <=> 3-Hydroxy-3-methyl-2-oxobutanoic acid (R05071, EC 1.1.1.86). Catalysed by ketol-acid reductoisomerase: ilvC (DEGR_15230).
3) 3-Hydroxy-3-methyl-2-oxobutanoic acid <=> (R)-2,3-Dihydroxy-3-methylbutanoate. (R)-2,3-Dihydroxy-3-methylbutanoate + NADP+ <=> 3-Hydroxy-3-methyl-2-oxobutanoic acid + NADPH + H+ (R04440, EC 1.1.1.86). Catalysed by ketol-acid reductoisomerase: ilvC.
- Alternative to steps 2-3: (S)-2-Acetolactate => (R)-2,3-Dihydroxy-3-methylbutanoate. (R)-2,3-Dihydroxy-3-methylbutanoate + NADP+ <=> (S)-2-Acetolactate + NADPH + H+ (R04439, EC 1.1.1.86). Catalysed by ketol-acid reductoisomerase: ilvC.
4) (R)-2,3-Dihydroxy-3-methylbutanoate => 3-Methyl-2-oxobutanoic acid. (R)-2,3-Dihydroxy-3-methylbutanoate <=> 3-Methyl-2-oxobutanoic acid + H2O (R04441, EC 4.2.1.9). Catalysed by dihydroxy-acid dehydratase: ilvD (DEGR_32640).
5) 3-Methyl-2-oxobutanoic acid => L-Valine. L-Valine + 2-Oxoglutarate <=> 3-Methyl-2-oxobutanoic acid + L-Glutamate (R01214, EC 2.6.1.42). Catalysed by branched-chain amino acid aminotransferase: DEGR_21520.
6) New starting compound: 2-Oxobutanoate => (S)-2-Aceto-2-hydroxybutanoate. Pyruvate + 2-Oxobutanoate <=> (S)-2-Aceto-2-hydroxybutanoate + CO2 (R08648, EC 2.2.1.6). Catalysed by acetolactate synthase I/II/III large subunit: DEGR_15210; acetolactate synthase I/III small subunit: ilvN.
7) (S)-2-Aceto-2-hydroxybutanoate <=> (R)-3-Hydroxy-3-methyl-2-oxopentanoate (R05069, EC 1.1.1.86). Catalysed by ketol-acid reductoisomerase: ilvC.
8) (R)-3-Hydroxy-3-methyl-2-oxopentanoate <=> (R)-2,3-Dihydroxy-3-methylpentanoate. (R)-2,3-Dihydroxy-3-methylpentanoate + NADP+ <=> (R)-3-Hydroxy-3-methyl-2-oxopentanoate + NADPH + H+ (R05068, EC 1.1.1.86). Catalysed by ketol-acid reductoisomerase: ilvC.
9) (R)-2,3-Dihydroxy-3-methylpentanoate => (S)-3-Methyl-2-oxopentanoic acid. (R)-2,3-Dihydroxy-3-methylpentanoate <=> (S)-3-Methyl-2-oxopentanoic acid + H2O (R05070, EC 4.2.1.9). Catalysed by dihydroxy-acid dehydratase: ilvD.
10) (S)-3-Methyl-2-oxopentanoic acid => L-Isoleucine. L-Isoleucine + 2-Oxoglutarate <=> (S)-3-Methyl-2-oxopentanoic acid + L-Glutamate (R02199, EC 2.6.1.42). Catalysed by branched-chain amino acid aminotransferase: DEGR_21520.

Leucine biosynthesis, 2-oxoisovalerate => 2-oxoisocaproate (module M00432, complete in this genome):
1) 3-Methyl-2-oxobutanoic acid + Acetyl-CoA => alpha-Isopropylmalate. alpha-Isopropylmalate + CoA <=> Acetyl-CoA + 3-Methyl-2-oxobutanoic acid + H2O (R01213, EC 2.3.3.13). Catalysed by 2-isopropylmalate synthase: leuA (DEGR_16570).
2) alpha-Isopropylmalate <=> (2R,3S)-3-Isopropylmalate. alpha-Isopropylmalate <=> 2-Isopropylmaleate + H2O (R03968, EC 4.2.1.33). Catalysed by 3-isopropylmalate/(R)-2-methylmalate dehydratase large subunit: leuC2 (DEGR_19730); 3-isopropylmalate/(R)-2-methylmalate dehydratase small subunit: leuD2 (DEGR_19690). Then: (2R,3S)-3-Isopropylmalate <=> 2-Isopropylmaleate + H2O (R04001, EC 4.2.1.33). Catalysed by 3-isopropylmalate/(R)-2-methylmalate dehydratase large subunit: leuC2; 3-isopropylmalate/(R)-2-methylmalate dehydratase small subunit: leuD2.
3) (2R,3S)-3-Isopropylmalate => 4-Methyl-2-oxopentanoate. (2R,3S)-3-Isopropylmalate + NAD+ <=> (2S)-2-Isopropyl-3-oxosuccinate + NADH + H+ (R04426, EC 1.1.1.85). Catalysed by 3-isopropylmalate dehydrogenase: leuB_2 (DEGR_19680). Then: 4-Methyl-2-oxopentanoate + CO2 <=> (2S)-2-Isopropyl-3-oxosuccinate (R01652). Non-enzymatic.

Isoleucine biosynthesis, pyruvate => 2-oxobutanoate (module M00535, partly present):
1) Pyruvate => (R)-2-Methylmalate. Reaction R07399. No gene is listed for this step.
2) (R)-2-Methylmalate => 2-Methylmaleate. (R)-2-Methylmalate <=> 2-Methylmaleate + H2O (R03896, EC 4.2.1.35). Catalysed by 3-isopropylmalate/(R)-2-methylmalate dehydratase large subunit: leuC2; 3-isopropylmalate/(R)-2-methylmalate dehydratase small subunit: leuD2.
3) 2-Methylmaleate => D-erythro-3-Methylmalate. 2-Methylmaleate + H2O <=> D-erythro-3-Methylmalate (R03898, EC 4.2.1.35). Catalysed by 3-isopropylmalate/(R)-2-methylmalate dehydratase large subunit: leuC2; 3-isopropylmalate/(R)-2-methylmalate dehydratase small subunit: leuD2.
4) D-erythro-3-Methylmalate => 2-Oxobutanoate. 2-Oxobutanoate + CO2 + NADH + H+ <=> D-erythro-3-Methylmalate + NAD+ (R00994, EC 1.1.1.85). Catalysed by 3-isopropylmalate dehydrogenase: leuB_2.

Further reactions:
- L-Threonine => 2-Oxobutanoate. L-Threonine <=> 2-Oxobutanoate + Ammonia (R00996, EC 4.3.1.19). Catalysed by threonine dehydratase: DEGR_01080, DEGR_01090.
- 3-Methyl-2-oxobutanoic acid => L-Valine. L-Valine + H2O + NAD+ <=> 3-Methyl-2-oxobutanoic acid + Ammonia + NADH + H+ (R01434, EC 1.4.1.9). Catalysed by leucine dehydrogenase: DEGR_00300.
- (S)-3-Methyl-2-oxopentanoic acid => L-Isoleucine. L-Isoleucine + NAD+ + H2O <=> (S)-3-Methyl-2-oxopentanoic acid + Ammonia + NADH + H+ (R02196, EC 1.4.1.9). Catalysed by leucine dehydrogenase: DEGR_00300.
- L-Leucine <=> 4-Methyl-2-oxopentanoate. L-Leucine + H2O + NAD+ <=> 4-Methyl-2-oxopentanoate + Ammonia + NADH + H+ (R01088, EC 1.4.1.9). Catalysed by leucine dehydrogenase: DEGR_00300.
- L-Leucine <=> 4-Methyl-2-oxopentanoate. L-Leucine + 2-Oxoglutarate <=> 4-Methyl-2-oxopentanoate + L-Glutamate (R01090, EC 2.6.1.42). Catalysed by branched-chain amino acid aminotransferase: DEGR_21520.

Modules complete in this genome:
- Valine/isoleucine biosynthesis, pyruvate => valine / 2-oxobutanoate => isoleucine (M00019)
- Isoleucine biosynthesis, threonine => 2-oxobutanoate => isoleucine (M00570)
- Leucine biosynthesis, 2-oxoisovalerate => 2-oxoisocaproate (M00432)
